Pathway: Galactose metabolism - Mammaliicoccus sciuri
KEGG pathway sscu00052
Organism: Mammaliicoccus sciuri (Prokaryotes > Bacteria > Bacilli > Mammaliicoccus)
Derived from the reference map by orthology, which does not show that the pathway is active here.
Class: Metabolism > Carbohydrate metabolism

Galactose degradation, Leloir pathway, galactose => alpha-D-glucose-1P (module M00632, partly present)
(1) D-Galactose <=> alpha-D-Galactose (R10619, EC 5.1.3.3). Catalysed by aldose 1-epimerase: CEP64_10975.
(2) alpha-D-Galactose => alpha-D-Galactose 1-phosphate. Reaction R01092. No gene is listed for this step.
(3) alpha-D-Galactose 1-phosphate + UDP-glucose <=> UDP-alpha-D-galactose + D-Glucose 1-phosphate. Reaction R00955. No gene is listed for this step.
(4) UDP-alpha-D-galactose <=> UDP-glucose. UDP-glucose <=> UDP-alpha-D-galactose (R00291, EC 5.1.3.2). Catalysed by UDP-glucose 4-epimerase: CEP64_10595.

Further reactions
- D-Galactonate => 2-Dehydro-3-deoxy-D-galactonate. D-Galactonate <=> 2-Dehydro-3-deoxy-D-galactonate + H2O (R03033, EC 4.2.1.6). Catalysed by galactonate dehydratase: CEP64_09125.
- D-Tagatose 6-phosphate <=> D-Tagatose 1,6-bisphosphate. D-Tagatose 6-phosphate + ATP <=> D-Tagatose 1,6-bisphosphate + ADP (R03236, EC 2.7.1.11, 2.7.1.144). Catalysed by 6-phosphofructokinase 1: pfkA (CEP64_04810); tagatose 6-phosphate kinase: CEP64_00650, CEP64_06380.
- D-Tagatose 1,6-bisphosphate <=> Glycerone phosphate + D-Glyceraldehyde 3-phosphate (R01069, EC 4.1.2.40). Catalysed by tagatose 1,6-diphosphate aldolase: CEP64_00655, lacD (CEP64_06375).
- D-Tagatose 6-phosphate <=> D-Tagatose 1,6-bisphosphate. CTP + D-Tagatose 6-phosphate <=> CDP + D-Tagatose 1,6-bisphosphate (R03237, EC 2.7.1.11). Catalysed by 6-phosphofructokinase 1: pfkA.
- D-Tagatose 6-phosphate <=> D-Tagatose 1,6-bisphosphate. UTP + D-Tagatose 6-phosphate <=> UDP + D-Tagatose 1,6-bisphosphate (R03238, EC 2.7.1.11). Catalysed by 6-phosphofructokinase 1: pfkA.
- D-Tagatose 6-phosphate <=> D-Tagatose 1,6-bisphosphate. ITP + D-Tagatose 6-phosphate <=> IDP + D-Tagatose 1,6-bisphosphate (R03239, EC 2.7.1.11). Catalysed by 6-phosphofructokinase 1: pfkA.
- Galactitol => Galactitol 1-phosphate. Galactitol + Protein N(pi)-phospho-L-histidine <=> Galactitol 1-phosphate + Protein histidine (R05570, EC 2.7.1.200). Catalysed by galactitol PTS system EIIA component: CEP64_00570; galactitol PTS system EIIB component: CEP64_00565; galactitol PTS system EIIC component: CEP64_00560.
- D-Galactose <=> D-Tagatose (R13545, EC 5.3.1.4). Catalysed by L-arabinose isomerase: CEP64_12955.
- alpha-D-Glucose <=> alpha-D-Glucose 6-phosphate. ATP + alpha-D-Glucose <=> ADP + alpha-D-Glucose 6-phosphate (R01786, EC 2.7.1.2). Catalysed by glucokinase: CEP64_05570.
- Lactose => Lactose 6'-phosphate. Protein N(pi)-phospho-L-histidine + Lactose <=> Protein histidine + Lactose 6'-phosphate (R04393, EC 2.7.1.207). Catalysed by lactose PTS system EIIA component: CEP64_06360; lactose PTS system EIICB component: CEP64_06365.
- Lactose 6'-phosphate => D-Galactose 6-phosphate. Lactose 6'-phosphate + H2O <=> beta-D-Glucose + D-Galactose 6-phosphate (R03256, EC 3.2.1.85). Catalysed by 6-phospho-beta-galactosidase: lacG (CEP64_06370).
- D-Galactose 6-phosphate <=> D-Tagatose 6-phosphate (R03240, EC 5.3.1.26). Catalysed by galactose-6-phosphate isomerase: CEP64_06385, CEP64_06390.
- Galactan => D-Galactose. Galactan + H2O <=> D-Galactose + Galactan (R01105, EC 3.2.1.23). Catalysed by beta-galactosidase: CEP64_00660.
- Sucrose => D-Glucose + D-Fructose. Sucrose + H2O <=> D-Fructose + D-Glucose (R00801, EC 3.2.1.20, 3.2.1.26). Catalysed by alpha-glucosidase: CEP64_02505, CEP64_03965; beta-fructofuranosidase: CEP64_00385, CEP64_03165.
- Raffinose => Melibiose. Raffinose + H2O <=> Melibiose + D-Fructose (R02410, EC 3.2.1.26). Catalysed by beta-fructofuranosidase: CEP64_00385, CEP64_03165.
- Stachyose => D-Gal alpha 1->6D-Gal alpha 1->6D-Glucose. Stachyose + H2O <=> D-Gal alpha 1->6D-Gal alpha 1->6D-Glucose + D-Fructose (R03635, EC 3.2.1.26). Catalysed by beta-fructofuranosidase: CEP64_00385, CEP64_03165.
- D-Glucose 1-phosphate <=> UDP-glucose. UTP + D-Glucose 1-phosphate <=> Diphosphate + UDP-glucose (R00289, EC 2.7.7.9). Catalysed by UTP--glucose-1-phosphate uridylyltransferase: galU (CEP64_10610).
- D-Glucose 1-phosphate <=> alpha-D-Glucose 6-phosphate (R00959, EC 5.4.2.2). Catalysed by phosphoglucomutase: CEP64_10605.
- D-Galactosamine 6-phosphate => D-Tagatose 6-phosphate. D-Galactosamine 6-phosphate + H2O <=> D-Tagatose 6-phosphate + Ammonia (R08365, EC 3.5.99.-). Catalysed by D-galactosamine 6-phosphate deaminase/isomerase: CEP64_00645.
